Organism: Marine Group I thaumarchaeote. Proteins placed by automatic annotation (unreviewed entries).

Other members. Genes: mvk (HX834_02325, A0A7K4MY62)

Pathway: isopentenyl diphosphate biosynthesis via mevalonate pathway (isoprenoid biosynthesis) in Marine Group I thaumarchaeote.
